Organism: Sus scrofa

Inferred computationally, by protein orthology, from the curated human pathway; names of forms and residue numbers follow that pathway's proteins.

Steps in order:

1. Association of Securin with Cdc20:APC/C complex
Equation: CDC20:p-APC/C + PTTG1 -> CDC20:p-APC/C:PTTG1
Location: cytosol
Where:
  CDC20:p-APC/C = complex of CDC20, phosphorylated anaphase promoting complex (APC/C)
  phosphorylated anaphase promoting complex (APC/C) = complex of CDC23, UBE2S, ANAPC11, CDC26, UBE2C, ANAPC2, CDC27, UBE2E1, ANAPC5, ANAPC15, ANAPC4, ANAPC10, ANAPC16, CDC16, UBE2D1, ANAPC1, ANAPC7
  CDC20:p-APC/C:PTTG1 = complex of CDC20:p-APC/C, PTTG1
References, PMID: 12070128
Follows, from another pathway: Activation of APC/C:Cdc20 by dissociation of Cdc20:phospho-APC/C from Cdc20:phospho-APC/C:Mad2:Bub3:BubR1
Followed by: step 2

2. Ubiquitination of Securin by phospho-APC/C:Cdc20 complex
Equation: 3 ubiquitin + CDC20:p-APC/C:PTTG1 -> CDC20:pAPC/C:K11polyUb-PTTG1
Location: cytosol
Enzyme or catalyst: CDC20:p-APC/C:PTTG1, ubiquitin-protein transferase activity (active unit: phosphorylated anaphase promoting complex (APC/C)) (EC 6.3.2.19)
Where:
  ubiquitin = any of RPS27A(1-76), UBA52(1-76), UBC(1-76)
  CDC20:pAPC/C:K11polyUb-PTTG1 = complex of CDC20:p-APC/C, K11polyUb-PTTG1
  K11polyUb-PTTG1: with ubiquitinylated lysine
References, PMID: 12070128, 18485873
Followed by: step 3

3. Degradation of multiubiquitinated Securin
Equation: CDC20:pAPC/C:K11polyUb-PTTG1 -> CDC20:p-APC/C + 4 ubiquitin
Location: cytosol
Enzyme or catalyst: 26S proteasome, endopeptidase activity
Where:
  26S proteasome = complex of 20S core particle, 19S regulatory particle
  20S core particle = complex of 2 20S CP inner ring, 2 20S CP outer ring
  20S CP inner ring = complex of PSMB3, PSMB1, PSMB2, Ghost homologue of PSMB4, Ghost homologue of PSMB6, A0A286ZS34, PSMB7
  20S CP outer ring = complex of Ghost homologue of PSMA1, Ghost homologue of PSMA4, PSMA6, PSMA3, PSMA7, Ghost homologue of PSMA2, Ghost homologue of PSMA5
  19S regulatory particle = complex of 19S RP base, 19S RP lid
  19S RP base = complex of ADRM1, PSMC4:PSMC5, PSMD1, PSMC2:PSMC1:PSMD2, PSMC3:PSMC6
  PSMC4:PSMC5 = complex of Ghost homologue of PSMC5, PSMC4
  PSMC2:PSMC1:PSMD2 = complex of PSMD2, PSMC2:PSMC1
  PSMC2:PSMC1 = complex of PSMC2, PSMC1
  PSMC3:PSMC6 = complex of PSMC3, PSMC6
  19S RP lid = complex of PSMD8, 19S RP lid particle 2
  19S RP lid particle 2 = complex of 19S RP lid particle 3, 19S RP Lid Module 1
  19S RP lid particle 3 = complex of PSMD6, PSMD3, Ghost homologue of SEM1
  19S RP Lid Module 1 = complex of PSMD11, PSMD7:PSMD12:PSMD13:PSMD14
  PSMD7:PSMD12:PSMD13:PSMD14 = complex of PSMD12, PSMD7, PSMD14, PSMD13
References, PMID: 12070128
Leads on, in another pathway, to: Dissociation of Cdc20 from APC/C complex; Autocleavage of Separin

Genes (46): A0A286ZS34, ADRM1, ANAPC1, ANAPC10, ANAPC11, ANAPC15, ANAPC16, ANAPC2, ANAPC4, ANAPC5, ANAPC7, CDC16, CDC20, CDC23, CDC26, CDC27, PSMA3, PSMA6, PSMA7, PSMB1, PSMB2, PSMB3, PSMB7, PSMC1, PSMC2, PSMC3, PSMC4, PSMC6, PSMD1, PSMD11, PSMD12, PSMD13, PSMD14, PSMD2, PSMD3, PSMD6, PSMD7, PSMD8, PTTG1, RPS27A, UBA52, UBC, UBE2C, UBE2D1, UBE2E1, UBE2S

Pathway: APC/C:Cdc20 mediated degradation of Securin
Reactome R-SSC-174154; GO: anaphase-promoting complex-dependent catabolic process (GO:0031145)

Part of: APC/C:Cdc20 mediated degradation of mitotic proteins

References, PMID: 12070128, 10827941